UDP-alpha-D-glucuronate biosynthesis in Panaeolus cyanescens

Class: Nucleotide-sugar biosynthesis. Proteins placed by automatic annotation (unreviewed entries).

Sub-pathway: UDP-alpha-D-glucuronate from UDP-alpha-D-glucose
Step 1 of 1: UDP-glucose 6-dehydrogenase (EC 1.1.1.22). Genes: CVT24_009179 (A0A409Y8S4)
  UDP-alpha-D-glucose + 2 NAD(+) + H2O = UDP-alpha-D-glucuronate + 2 NADH + 3 H(+) [RHEA:23596]
